Organism: Sequoiadendron giganteum
Source: MapMan bin assignment (PLAZA 5.0)

Transsulfuration pathway (2):
SEGI_02944, SEGI_35498

L-homocysteine S-methyltransferase activities (4):
SEGI_03210, SEGI_19366, SEGI_27313, SEGI_39538

S-methylmethionine cycle (3):
SEGI_21259, SEGI_31062, SEGI_01962

Salvage pathway (7):
SEGI_08533, SEGI_10776, SEGI_13708, SEGI_24111, SEGI_26953, SEGI_29603, SEGI_37242

MapMan bin: Amino acid metabolism > biosynthesis > aspartate family > aspartate-derived amino acids > methionine
Identifier: 4.1.2.2.6
Parent bin: Amino acid metabolism > biosynthesis > aspartate family > aspartate-derived amino acids
Child terms with annotated genes: Amino acid metabolism > biosynthesis > aspartate family > aspartate-derived amino acids > methionine > transsulfuration pathway (2); Amino acid metabolism > biosynthesis > aspartate family > aspartate-derived amino acids > methionine > L-homocysteine S-methyltransferase activities (4); Amino acid metabolism > biosynthesis > aspartate family > aspartate-derived amino acids > methionine > S-methylmethionine cycle (3); Amino acid metabolism > biosynthesis > aspartate family > aspartate-derived amino acids > methionine > salvage pathway (7)
